Organism: Veillonella criceti. Proteins placed by automatic annotation (unreviewed entries).

Sub-pathway: XMP from IMP
Step 1 of 1: IMP dehydrogenase (EC 1.1.1.205). Genes: guaB (NCTC12020_00674, A0A380NIB1)
  IMP + NAD(+) + H2O = XMP + NADH + H(+) [RHEA:11708]

Pathway: XMP biosynthesis via de novo pathway (purine metabolism) in Veillonella criceti.
